Entner-Doudoroff pathway in Parapusillimonas granuli

Class: Carbohydrate metabolism. Proteins placed by automatic annotation (unreviewed entries).

Member: phosphogluconate dehydratase (EC 4.2.1.12). Genes: edd (H0A72_03940, A0A853G1V8)
  6-phospho-D-gluconate = 2-dehydro-3-deoxy-6-phospho-D-gluconate + H2O [RHEA:17277]
